NAD Metabolism in Thermoflexibacter ruber GEY DSM 9560
Subsystem of EMBL GEMs Thermoflexibacter ruber GEY DSM 9560, a genome-scale metabolic model of Thermoflexibacter ruber GEY DSM 9560. It holds 3 reactions and 1 gene.
The model file names no subsystems; reactions are grouped by the subsystem or pathway that their identifiers have in BiGG, VMH, KEGG or MetaCyc, so a group may be only a fragment of its pathway.

1. Nicotinamide ribonucleotide phosphohydrolase (NMNHYD), EC 3.1.3.5
   H2O + NMN → Phosphate + N Ribosylnicotinamide C11H15N2O5  (cytosol)
   Genes: WP_091538460.1

2. Nicotinate D-ribonucleotide synthase (ATP) (NICRNS), EC 2.7.1.173
   ATP + Nicotinate D-ribonucleoside → ADP + H+ + Nicotinate D-ribonucleotide  (cytosol)
   Genes: WP_091538460.1

3. 5'-nucleotidase (NT5C), EC 3.1.3.5
   H2O + Nicotinate D-ribonucleotide → Phosphate + Nicotinate D-ribonucleoside  (cytosol)
   Genes: WP_091538460.1